Organism: Azospirillum doebereinerae. Proteins placed by automatic annotation (unreviewed entries).

Sub-pathway: L-serine from 3-phospho-D-glycerate
Step 1 of 3: phosphoglycerate dehydrogenase (EC 1.1.1.95); 2-oxoglutarate reductase (EC 1.1.1.399). Genes: EJ913_03565 (A0A433JDI3)
  (2R)-3-phosphoglycerate + NAD(+) = 3-phosphooxypyruvate + NADH + H(+) [RHEA:12641]
  (R)-2-hydroxyglutarate + NAD(+) = 2-oxoglutarate + NADH + H(+) [RHEA:49612]
Step 2 of 3: phosphoserine transaminase (EC 2.6.1.52). Genes: EJ913_24210 (A0A433J2P6)
  O-phospho-L-serine + 2-oxoglutarate = 3-phosphooxypyruvate + L-glutamate [RHEA:14329]
Step 3 of 3: phosphoserine phosphatase (EC 3.1.3.3). Genes: serB (EJ913_00775, A0A433JEV5)
  O-phospho-L-serine + H2O = L-serine + phosphate [RHEA:21208]
  O-phospho-D-serine + H2O = D-serine + phosphate [RHEA:24873]

Pathway: L-serine biosynthesis (amino-acid biosynthesis) in Azospirillum doebereinerae.
